Galactose metabolism - Nocardiopsis alba
KEGG pathway nal00052
Organism: Nocardiopsis alba (Prokaryotes > Bacteria > Actinomycetota > Nocardiopsis)
Derived from the reference map by orthology, which does not show that the pathway is active here.
Only part of this genome's gene assignments is listed here.
Class: Metabolism > Carbohydrate metabolism

[UDP-Gal biosynthesis, Gal => UDP-Gal (module M00554, complete in this genome)]
(1) alpha-D-Galactose => alpha-D-Galactose 1-phosphate. ATP + alpha-D-Galactose <=> ADP + alpha-D-Galactose 1-phosphate (R01092, EC 2.7.1.6). Catalysed by galactokinase: B005_1124, galK (B005_2484).
(2) alpha-D-Galactose 1-phosphate <=> UDP-alpha-D-galactose. UDP-glucose + alpha-D-Galactose 1-phosphate <=> D-Glucose 1-phosphate + UDP-alpha-D-galactose (R00955, EC 2.7.7.12). Catalysed by UDPglucose--hexose-1-phosphate uridylyltransferase: galT (B005_2485).

[Further reactions]
UDP-alpha-D-galactose <=> UDP-glucose. UDP-glucose <=> UDP-alpha-D-galactose (R00291, EC 5.1.3.2). Catalysed by UDP-glucose 4-epimerase: B005_1537.
D-Tagatose 6-phosphate <=> D-Tagatose 1,6-bisphosphate. D-Tagatose 6-phosphate + ATP <=> D-Tagatose 1,6-bisphosphate + ADP (R03236, EC 2.7.1.11). Catalysed by ATP-dependent phosphofructokinase / diphosphate-dependent phosphofructokinase: pfkA1 (B005_0080).
alpha-D-Glucose <=> alpha-D-Glucose 6-phosphate. ATP + alpha-D-Glucose <=> ADP + alpha-D-Glucose 6-phosphate (R01786, EC 2.7.1.2). Catalysed by glucokinase: B005_0089, B005_2742.
Sucrose => D-Glucose + D-Fructose. Sucrose + H2O <=> D-Fructose + D-Glucose (R00801, EC 3.2.1.10, 3.2.1.20). Catalysed by oligo-1,6-glucosidase: malL (B005_5471); alpha-glucosidase: B005_0447, B005_4528.
D-Glucose 1-phosphate <=> UDP-glucose. UTP + D-Glucose 1-phosphate <=> Diphosphate + UDP-glucose (R00289, EC 2.7.7.9). Catalysed by UTP--glucose-1-phosphate uridylyltransferase: B005_1265.

[Modules complete in this genome]
UDP-Gal biosynthesis, Gal => UDP-Gal (M00554)
